Various types of N-glycan biosynthesis - Suncus etruscus (white-toothed pygmy shrew)
KEGG pathway setr00513
Organism: Suncus etruscus (white-toothed pygmy shrew) (Eukaryotes > Animals > Mammals > Eulipotyphla)
The steps and any description are KEGG's general ones. This genome's genes are matched to them by orthology.
Class: Metabolism > Glycan biosynthesis and metabolism

[Reactions]
- (Glc)3 (GlcNAc)2 (Man)9 (PP-Dol)1 + Protein asparagine => Dolichyl diphosphate + (Glc)3 (GlcNAc)2 (Man)9 (Asn)1. Protein asparagine + G00008 <=> Dolichyl diphosphate + G00009 (R05976, EC 2.4.99.18). Catalysed by dolichyl-diphosphooligosaccharide---protein glycosyltransferase subunit 4: OST4 (126024473); dolichyl-diphosphooligosaccharide---protein glycosyltransferase: STT3B (125998123), STT3A (126016036); dolichyl-diphosphooligosaccharide---protein glycosyltransferase subunit 1 (ribophorin I): RPN1 (125998239); dolichyl-diphosphooligosaccharide---protein glycosyltransferase subunit 2 (ribophorin II): RPN2 (126017312); dolichyl-diphosphooligosaccharide---protein glycosyltransferase subunit DAD1/OST2: DAD1 (126001450); dolichyl-diphosphooligosaccharide---protein glycosyltransferase subunit DDOST/WBP1: DDOST (126006569); dolichyl-diphosphooligosaccharide---protein glycosyltransferase subunit MAGT1/TUSC3: MAGT1 (125999249), TUSC3 (126006847); oligosaccharyltransferase complex subunit OSTC: OSTC (126027929); transmembrane protein 258: TMEM258 (126017878); dolichyl-diphosphooligosaccharide--protein glycosyltransferase subunit KCP2: KRTCAP2 (126020770).
- (GlcNAc)2 (Man)9 (Asn)1 => (GlcNAc)2 (Man)8 (Asn)1. H2O + G00011 <=> D-Mannose + G10694 (R06722, EC 3.2.1.209). Catalysed by endoplasmic reticulum Man9GlcNAc2 1,2-alpha-mannosidase: MAN1B1 (126020945).
- (GlcNAc)2 (Man)8 (Asn)1 => (GlcNAc)2 (Man)5 (Asn)1. G10694 + 3 H2O <=> G00012 + 3 D-Mannose (R12479, EC 3.2.1.113). Catalysed by mannosyl-oligosaccharide alpha-1,2-mannosidase: MAN1A2 (125997473), MAN1A1 (126006026), MAN1C1 (126011067).
- (GlcNAc)2 (Man)5 (Asn)1 => (GlcNAc)3 (Man)5 (Asn)1. UDP-N-acetyl-D-glucosamine + G00012 <=> UDP + G00013 (R05983, EC 2.4.1.101). Catalysed by alpha-1,3-mannosyl-glycoprotein beta-1,2-N-acetylglucosaminyltransferase: MGAT1 (126015499).
- (GlcNAc)3 (Man)5 (Asn)1 => (GlcNAc)3 (Man)3 (Asn)1. G00013 + 2 H2O <=> G00014 + 2 alpha-D-Mannose (R05984, EC 3.2.1.114). Catalysed by alpha-mannosidase II: MAN2A1 (126001981), 126008639, MAN2A2 (126022401).
- (GlcNAc)3 (Man)3 (Asn)1 => (GlcNAc)4 (Man)3 (Asn)1. UDP-N-acetyl-D-glucosamine + G00014 <=> UDP + G00015 (R05985, EC 2.4.1.143). Catalysed by alpha-1,6-mannosyl-glycoprotein beta-1,2-N-acetylglucosaminyltransferase: MGAT2 (125999226).
- (GlcNAc)4 (Man)3 (Asn)1 => Core fucose. GDP-L-fucose + G00015 <=> GDP + Core fucose (R05988, EC 2.4.1.68). Catalysed by glycoprotein 6-alpha-L-fucosyltransferase: FUT8 (126004005).
- Core fucose => (Gal)2 (GlcNAc)4 (LFuc)1 (Man)3 (Asn)1. 2 UDP-D-galactose + Core fucose <=> 2 UDP + G00017 (R05989, EC 2.4.1.38). Catalysed by beta-1,4-galactosyltransferase 1: B4GALT1 (126009251); beta-1,4-galactosyltransferase 2: B4GALT2 (126011180); beta-1,4-galactosyltransferase 3: B4GALT3 (126013854).
- (GlcNAc)3 (Man)3 (Asn)1 => (GlcNAc)3 (LFuc)1 (Man)3 (Asn)1. GDP-L-fucose + G00014 <=> GDP + G10770 (R09319, EC 2.4.1.68). Catalysed by glycoprotein 6-alpha-L-fucosyltransferase: FUT8.
- (Gal)1 (GlcNAc)3 (LFuc)1 (Man)3 (Asn)1 => (Gal)1 (GlcNAc)2 (LFuc)1 (Man)3 (Asn)1. G13057 + H2O <=> N-Acetyl-D-glucosamine + G13058 (R09323, EC 3.2.1.52). Catalysed by hexosaminidase: HEXD (126013349).
- UDP-N-acetyl-D-glucosamine + N-Acetyl-D-glucosaminyldiphosphodolichol <=> UDP + N,N'-Chitobiosyldiphosphodolichol (R05970, EC 2.4.1.141). Catalysed by beta-1,4-N-acetylglucosaminyltransferase: ALG13 (125999570); beta-1,4-N-acetylglucosaminyltransferase: ALG14 (125997365).
- GDP-D-mannose + N,N'-Chitobiosyldiphosphodolichol <=> GDP + G00003 (R05972, EC 2.4.1.142). Catalysed by beta-1,4-mannosyltransferase: ALG1 (126001250).
- GDP-D-mannose + G00003 <=> GDP + G00004 (R05973, EC 2.4.1.132). Catalysed by alpha-1,3/alpha-1,6-mannosyltransferase: ALG2 (126003771).
- UDP-N-acetyl-D-glucosamine + G00015 <=> UDP + G00020 (R05987, EC 2.4.1.145). Catalysed by alpha-1,3-mannosylglycoprotein beta-1,4-N-acetylglucosaminyltransferase A/B: MGAT4B (126015648), MGAT4A (126024394).
- G00005 + GDP-D-mannose <=> G10526 + GDP (R06127, EC 2.4.1.131). Catalysed by alpha-1,2-mannosyltransferase: ALG11 (126015952).
- G10526 + GDP-D-mannose <=> G00006 + GDP (R06128, EC 2.4.1.131). Catalysed by alpha-1,2-mannosyltransferase: ALG11.
- GDP-D-mannose + G00004 <=> GDP + G00005 (R06238, EC 2.4.1.257). Catalysed by alpha-1,3/alpha-1,6-mannosyltransferase: ALG2.
- Dolichyl phosphate D-mannose + G10596 <=> Dolichyl phosphate + G10597 (R06260, EC 2.4.1.260). Catalysed by alpha-1,6-mannosyltransferase: ALG12 (126006236).
- Dolichyl phosphate D-mannose + G10597 <=> Dolichyl phosphate + G00007 (R06261, EC 2.4.1.261). Catalysed by alpha-1,2-mannosyltransferase: ALG9 (126016113).

[Interactions and regulation (reference wiring, genes placed by orthology)]
- MAN1B1 is linked to MAN1A2/MAN1A1/MAN1C1 (relation type not given).
- MAN1A2/MAN1A1/MAN1C1 is linked to MGAT1 (relation type not given).
- MGAT1 is linked to MAN2A1/MAN2A2/126008639 [MAN2] (relation type not given).
- MAN2A1/MAN2A2/126008639 [MAN2] is linked to MGAT2 (relation type not given).

[Other genes on the map]
- ST3GAL3 (126011176): CMP-N-acetylneuraminate-beta-1,4-galactoside alpha-2,3-sialyltransferase isoform X1 [K00781; EC 2.4.3.6]
- B4GALNT3 (126022329): beta-1,4-N-acetylgalactosaminyltransferase 3 [K09656; EC 2.4.1.244]
- B4GALNT4 (126018839): N-acetyl-beta-glucosaminyl-glycoprotein 4-beta-N-acetylgalactosaminyltransferase 1 [K09657; EC 2.4.1.244]
- CHST8 (126028473): carbohydrate sulfotransferase 8 [K09672; EC 2.8.2.-]
- CHST9 (126003383): carbohydrate sulfotransferase 9 [K09673; EC 2.8.2.-]
- 126001500: beta-hexosaminidase subunit beta-like [K12373; EC 3.2.1.52]
- 126001554: LOW QUALITY PROTEIN: beta-hexosaminidase subunit beta-like [K12373; EC 3.2.1.52]
- 126001870: beta-hexosaminidase subunit beta-like [K12373; EC 3.2.1.52]
- 126013763: beta-hexosaminidase subunit beta-like [K12373; EC 3.2.1.52]
- HEXA (126014938): beta-hexosaminidase subunit alpha [K12373; EC 3.2.1.52]
- MGAT4C (126022320): alpha-1,3-mannosyl-glycoprotein 4-beta-N-acetylglucosaminyltransferase C [K13748; EC 2.4.1.201, 2.4.1.145]

[Modules complete in this genome]
- N-glycosylation by oligosaccharyltransferase (M00072)
